Tetrahydrofolate biosynthesis in Alpinimonas psychrophila

Class: Cofactor biosynthesis. Proteins placed by automatic annotation (unreviewed entries).

Sub-pathway: 2-amino-4-hydroxy-6-hydroxymethyl-7,8-dihydropteridine diphosphate from 7,8-dihydroneopterin triphosphate
Step 3 of 4: dihydroneopterin aldolase (EC 4.1.2.25). Genes: FB555_001901 (A0A7W3PPT8)
  7,8-dihydroneopterin = 6-hydroxymethyl-7,8-dihydropterin + glycolaldehyde [RHEA:10540]
Step 4 of 4: 2-amino-4-hydroxy-6-hydroxymethyldihydropteridine diphosphokinase (EC 2.7.6.3). Genes: FB555_001902 (A0A7W3PPY1)
  6-hydroxymethyl-7,8-dihydropterin + ATP = (7,8-dihydropterin-6-yl)methyl diphosphate + AMP + H(+) [RHEA:11412]

Sub-pathway: 7,8-dihydrofolate from 2-amino-4-hydroxy-6-hydroxymethyl-7,8-dihydropteridine diphosphate and 4-aminobenzoate
Step 1 of 2: dihydropteroate synthase (EC 2.5.1.15). Genes: FB555_001900 (A0A7W3JV34)
  (7,8-dihydropterin-6-yl)methyl diphosphate + 4-aminobenzoate = 7,8-dihydropteroate + diphosphate [RHEA:19949]
